A KEGG organism pathway
Organism: Mariprofundus ferrinatatus (Prokaryotes > Bacteria > other Pseudomonadota > Mariprofundus)
Derived from the reference map by orthology, which does not show that the pathway is active here.

Reactions
* 3-Oxoadipyl-CoA => Succinyl-CoA + Acetyl-CoA. Succinyl-CoA + Acetyl-CoA <=> CoA + 3-Oxoadipyl-CoA (R00829, EC 2.3.1.16). Catalysed by acetyl-CoA acyltransferase: Ga0123462_0668.
* 3-Hydroxypimeloyl-CoA => 3-Oxopimeloyl-CoA. 3-Hydroxypimeloyl-CoA + NAD+ <=> 3-Oxopimeloyl-CoA + NADH + H+ (R05305, EC 1.1.1.35). Catalysed by 3-hydroxyacyl-CoA dehydrogenase / enoyl-CoA hydratase / 3-hydroxybutyryl-CoA epimerase: Ga0123462_0669.
* 3-Oxopimeloyl-CoA => Glutaryl-CoA. 3-Oxopimeloyl-CoA + CoA <=> Glutaryl-CoA + Acetyl-CoA (R05586, EC 2.3.1.16). Catalysed by acetyl-CoA acyltransferase: Ga0123462_0668.
* Crotonoyl-CoA => (S)-3-Hydroxybutanoyl-CoA. (S)-3-Hydroxybutanoyl-CoA <=> Crotonoyl-CoA + H2O (R03026, EC 4.2.1.17). Catalysed by 3-hydroxyacyl-CoA dehydrogenase / enoyl-CoA hydratase / 3-hydroxybutyryl-CoA epimerase: Ga0123462_0669.
* Acetoacetyl-CoA => Acetyl-CoA. 2 Acetyl-CoA <=> CoA + Acetoacetyl-CoA (R00238, EC 2.3.1.16). Catalysed by acetyl-CoA acyltransferase: Ga0123462_0668.
* Glutaconyl-1-CoA => Crotonoyl-CoA. Glutaconyl-1-CoA <=> Crotonoyl-CoA + CO2 (R03028, EC 1.3.8.6, 7.2.4.5). Catalysed by carboxybiotin decarboxylase: Ga0123462_0884.

Name of this pathway: Benzoate degradation - Mariprofundus ferrinatatus
KEGG pathway mfn00362
Class: Metabolism > Xenobiotics biodegradation and metabolism
